One subsystem of Aeromonas_bestiarum_S25_bc25_testmultiplegenomes (TheMEMOLab/SalmonMicrobialGenomeAtlas_SMGA), a genome-scale metabolic model of Aeromonas bestiarum: 17 reactions and 22 genes.
The model file names no subsystems; reactions are grouped by the subsystem or pathway that their identifiers have in BiGG, VMH, KEGG or MetaCyc, so a group may be only a fragment of its pathway.

1. NAD plus phosphohydrolase, EC 3.6.1.22, 3.6.1.9
   H2O + NAD+ -> 2 H+ + AMP + NMN  (cytosol)
   Genes: Aeromonas_bestiarum_S25_bc25__testmultiplegenomes.RAST.CDS.938

2. ATP nicotinamide nucleotide adenylyltransferase, EC 2.7.7.1, 2.7.7.18
   ATP + NMN -> Diphosphate + NAD+  (cytosol)
   Genes: Aeromonas_bestiarum_S25_bc25__testmultiplegenomes.RAST.CDS.1226

3. Nicotinamide D ribonucleotide amidohydrolase, EC 3.5.1.42
   H2O + NMN <-> Ammonium + Nicotinate D-ribonucleotide  (cytosol)
   Genes: Aeromonas_bestiarum_S25_bc25__testmultiplegenomes.RAST.CDS.4245

4. Nicotinate D ribonucleotide diphosphate phosphoribosyltransferase, EC 2.4.2.11
   Diphosphate + Nicotinate D-ribonucleotide <-> 5-Phospho-alpha-D-ribose 1-diphosphate + Nicotinate  (cytosol)
   Genes: Aeromonas_bestiarum_S25_bc25__testmultiplegenomes.RAST.CDS.265

5. Nicotinate D ribonucleoside orthophosphate ribosyltransferase, EC 2.4.2.1
   Phosphate + Nicotinate D-ribonucleoside <-> H+ + Alpha-D-Ribose 1-phosphate + Nicotinate  (cytosol)
   Genes: Aeromonas_bestiarum_S25_bc25__testmultiplegenomes.RAST.CDS.4211 or Aeromonas_bestiarum_S25_bc25__testmultiplegenomes.RAST.CDS.1519

6. nicotinic acid mononucleotide pyrophosphorylase, EC 2.4.2.11, 6.3.4.21
   ATP + H2O + 5-Phospho-alpha-D-ribose 1-diphosphate + Nicotinate -> H+ + ADP + Phosphate + Diphosphate + Nicotinate D-ribonucleotide  (cytosol)
   Genes: Aeromonas_bestiarum_S25_bc25__testmultiplegenomes.RAST.CDS.265

7. ATP nicotinamide nucleotide adenylyltransferase, EC 2.7.7.1, 2.7.7.18
   ATP + Nicotinate D-ribonucleotide <-> Diphosphate + Deamino-NAD+  (cytosol)
   Genes: Aeromonas_bestiarum_S25_bc25__testmultiplegenomes.RAST.CDS.1226

8. deamido NAD plus ammonia ligase AMP forming, EC 6.3.1.5, 6.3.5.1
   ATP + Ammonium + Deamino-NAD+ -> 2 H+ + Diphosphate + AMP + NAD+  (cytosol)
   Genes: Aeromonas_bestiarum_S25_bc25__testmultiplegenomes.RAST.CDS.846

9. Nicotinate D ribonucleotide phosphohydrolase, EC 3.1.3.5
   H2O + Nicotinate D-ribonucleotide -> Phosphate + Nicotinate D-ribonucleoside  (cytosol)
   Genes: Aeromonas_bestiarum_S25_bc25__testmultiplegenomes.RAST.CDS.987 or (Aeromonas_bestiarum_S25_bc25__testmultiplegenomes.RAST.CDS.2196 or Aeromonas_bestiarum_S25_bc25__testmultiplegenomes.RAST.CDS.3853 or Aeromonas_bestiarum_S25_bc25__testmultiplegenomes.RAST.CDS.1349) or (Aeromonas_bestiarum_S25_bc25__testmultiplegenomes.RAST.CDS.184 or Aeromonas_bestiarum_S25_bc25__testmultiplegenomes.RAST.CDS.3196 or Aeromonas_bestiarum_S25_bc25__testmultiplegenomes.RAST.CDS.987)

10. N Ribosylnicotinamide orthophosphate ribosyltransferase, EC 2.4.2.1
   Phosphate + N Ribosylnicotinamide <-> H+ + Alpha-D-Ribose 1-phosphate + Nicotinamide  (cytosol)
   Genes: (Aeromonas_bestiarum_S25_bc25__testmultiplegenomes.RAST.CDS.1519 or Aeromonas_bestiarum_S25_bc25__testmultiplegenomes.RAST.CDS.4211) or Aeromonas_bestiarum_S25_bc25__testmultiplegenomes.RAST.CDS.1344

11. Nicotinamide amidohydrolase, EC 3.5.1.19, 3.5.1.4
   H2O + Nicotinamide -> Ammonium + Nicotinate  (cytosol)
   Genes: Aeromonas_bestiarum_S25_bc25__testmultiplegenomes.RAST.CDS.266

12. Nicotinate nucleotide pyrophosphate phosphoribosyltransferase carboxylating, EC 2.4.2.19
   H+ + 5-Phospho-alpha-D-ribose 1-diphosphate + Quinolinate -> Diphosphate + CO2 + Nicotinate D-ribonucleotide  (cytosol)
   Genes: Aeromonas_bestiarum_S25_bc25__testmultiplegenomes.RAST.CDS.629

13. Nicotinamide ribonucleotide phosphohydrolase, EC 3.1.3.5
   H2O + NMN -> Phosphate + N Ribosylnicotinamide  (cytosol)
   Genes: Aeromonas_bestiarum_S25_bc25__testmultiplegenomes.RAST.CDS.4510 or (Aeromonas_bestiarum_S25_bc25__testmultiplegenomes.RAST.CDS.2196 or Aeromonas_bestiarum_S25_bc25__testmultiplegenomes.RAST.CDS.1349 or Aeromonas_bestiarum_S25_bc25__testmultiplegenomes.RAST.CDS.3853) or Aeromonas_bestiarum_S25_bc25__testmultiplegenomes.RAST.CDS.987

14. ATP NAD plus 2 phosphotransferase, EC 2.7.1.23
   ATP + NAD+ <-> H+ + ADP + NADP+  (cytosol)
   Genes: Aeromonas_bestiarum_S25_bc25__testmultiplegenomes.RAST.CDS.1551

15. NADPH NAD plus oxidoreductase, EC 1.6.1.1, 1.6.1.2, 1.6.1.3
   NAD+ + NADPH -> NADH + NADP+  (cytosol)
   Genes: Aeromonas_bestiarum_S25_bc25__testmultiplegenomes.RAST.CDS.380 or Aeromonas_bestiarum_S25_bc25__testmultiplegenomes.RAST.CDS.380 or Aeromonas_bestiarum_S25_bc25__testmultiplegenomes.RAST.CDS.381

16. L aspartate oxygen oxidoreductase, EC 1.4.3.16
   O2 + L-Aspartate -> H+ + Hydrogen peroxide + Iminoaspartate  (cytosol)
   Genes: Aeromonas_bestiarum_S25_bc25__testmultiplegenomes.RAST.CDS.954

17. glycerone phosphate iminosuccinate alkyltransferase cyclizing, EC 2.5.1.72
   Iminoaspartate + Dihydroxyacetone phosphate -> 2 H2O + Phosphate + Quinolinate  (cytosol)
   Genes: Aeromonas_bestiarum_S25_bc25__testmultiplegenomes.RAST.CDS.4155

Genes: Aeromonas_bestiarum_S25_bc25__testmultiplegenomes.RAST.CDS.938, Aeromonas_bestiarum_S25_bc25__testmultiplegenomes.RAST.CDS.1551, Aeromonas_bestiarum_S25_bc25__testmultiplegenomes.RAST.CDS.380, Aeromonas_bestiarum_S25_bc25__testmultiplegenomes.RAST.CDS.381, Aeromonas_bestiarum_S25_bc25__testmultiplegenomes.RAST.CDS.1226, Aeromonas_bestiarum_S25_bc25__testmultiplegenomes.RAST.CDS.846, Aeromonas_bestiarum_S25_bc25__testmultiplegenomes.RAST.CDS.954, Aeromonas_bestiarum_S25_bc25__testmultiplegenomes.RAST.CDS.266, Aeromonas_bestiarum_S25_bc25__testmultiplegenomes.RAST.CDS.265, Aeromonas_bestiarum_S25_bc25__testmultiplegenomes.RAST.CDS.1519, Aeromonas_bestiarum_S25_bc25__testmultiplegenomes.RAST.CDS.4211, Aeromonas_bestiarum_S25_bc25__testmultiplegenomes.RAST.CDS.1344, Aeromonas_bestiarum_S25_bc25__testmultiplegenomes.RAST.CDS.4245, Aeromonas_bestiarum_S25_bc25__testmultiplegenomes.RAST.CDS.4510, Aeromonas_bestiarum_S25_bc25__testmultiplegenomes.RAST.CDS.2196, Aeromonas_bestiarum_S25_bc25__testmultiplegenomes.RAST.CDS.1349, Aeromonas_bestiarum_S25_bc25__testmultiplegenomes.RAST.CDS.3853, Aeromonas_bestiarum_S25_bc25__testmultiplegenomes.RAST.CDS.987, Aeromonas_bestiarum_S25_bc25__testmultiplegenomes.RAST.CDS.184, Aeromonas_bestiarum_S25_bc25__testmultiplegenomes.RAST.CDS.3196, Aeromonas_bestiarum_S25_bc25__testmultiplegenomes.RAST.CDS.629, Aeromonas_bestiarum_S25_bc25__testmultiplegenomes.RAST.CDS.4155

Subsystem: Nicotinate and nicotinamide metabolism